# Vitamin B6 metabolism - Hydrogenovibrio thermophilus
KEGG pathway htr00750
Organism: Hydrogenovibrio thermophilus (Prokaryotes > Bacteria > other Gammaproteobacteria > Hydrogenovibrio)
Derived from the reference map by orthology, which does not show that the pathway is active here.
Class: Metabolism > Metabolism of cofactors and vitamins

Pyridoxal phosphate biosynthesis, erythrose-4P => pyridoxal-P (module M00124, partly present)
1. D-Erythrose 4-phosphate <=> 4-Phospho-D-erythronate. Reaction R01825. No gene is listed for this step.
2. 4-Phospho-D-erythronate <=> 2-Oxo-3-hydroxy-4-phosphobutanoate. 4-Phospho-D-erythronate + NAD+ <=> 2-Oxo-3-hydroxy-4-phosphobutanoate + NADH + H+ (R04210, EC 1.1.1.290). Catalysed by erythronate-4-phosphate dehydrogenase: EPV75_02860.
3. 2-Oxo-3-hydroxy-4-phosphobutanoate <=> O-Phospho-4-hydroxy-L-threonine. O-Phospho-4-hydroxy-L-threonine + 2-Oxoglutarate <=> 2-Oxo-3-hydroxy-4-phosphobutanoate + L-Glutamate (R05085, EC 2.6.1.52). Catalysed by phosphoserine aminotransferase: serC (EPV75_06565).
4. O-Phospho-4-hydroxy-L-threonine => 2-Amino-3-oxo-4-phosphonooxybutyrate. O-Phospho-4-hydroxy-L-threonine + NAD+ <=> 2-Amino-3-oxo-4-phosphonooxybutyrate + NADH + H+ (R05681, EC 1.1.1.262). Catalysed by 4-hydroxythreonine-4-phosphate dehydrogenase: pdxA (EPV75_08805).
5. 2-Amino-3-oxo-4-phosphonooxybutyrate => 3-Amino-2-oxopropyl phosphate. 2-Amino-3-oxo-4-phosphonooxybutyrate <=> 3-Amino-2-oxopropyl phosphate + CO2 (R07406, EC 1.1.1.262). Catalysed by 4-hydroxythreonine-4-phosphate dehydrogenase: pdxA.
6. 3-Amino-2-oxopropyl phosphate => Pyridoxine phosphate. 3-Amino-2-oxopropyl phosphate + 1-Deoxy-D-xylulose 5-phosphate <=> Pyridoxine phosphate + Orthophosphate + 2 H2O (R05838, EC 2.6.99.2). Catalysed by pyridoxine 5-phosphate synthase: EPV75_04155.
7. Pyridoxine phosphate => Pyridoxal phosphate. Pyridoxine phosphate + Oxygen <=> Hydrogen peroxide + Pyridoxal phosphate (R00278, EC 1.4.3.5). Catalysed by pyridoxamine 5'-phosphate oxidase: pdxH (EPV75_02300).

Further reactions
* O-Phospho-4-hydroxy-L-threonine => 4-Hydroxy-L-threonine. O-Phospho-4-hydroxy-L-threonine + H2O <=> 4-Hydroxy-L-threonine + Orthophosphate (R05086, EC 4.2.3.1). Catalysed by threonine synthase: EPV75_06900.
* Pyridoxine <=> Pyridoxal. Pyridoxine + Oxygen <=> Pyridoxal + Hydrogen peroxide (R01711, EC 1.4.3.5). Catalysed by pyridoxamine 5'-phosphate oxidase: pdxH.
* Pyridoxamine phosphate => Pyridoxal phosphate. Pyridoxamine phosphate + H2O + Oxygen <=> Pyridoxal phosphate + Ammonia + Hydrogen peroxide (R00277, EC 1.4.3.5). Catalysed by pyridoxamine 5'-phosphate oxidase: pdxH.
* Pyridoxamine <=> Pyridoxal. Pyridoxamine + H2O + Oxygen <=> Pyridoxal + Ammonia + Hydrogen peroxide (R01710, EC 1.4.3.5). Catalysed by pyridoxamine 5'-phosphate oxidase: pdxH.
